Organism: Carpinus fangiana
Source: MapMan bin assignment (PLAZA 5.0)

Genes assigned to this bin (1):
- Cfa008514

MapMan bin: Solute transport > porins > outer membrane porin (OEP37)
Identifier: 24.4.5
Parent bin: Solute transport > porins
